ZF1 targets
Arabidopsis thaliana, PlantRegMap

Transcription factor gene: AT5G67450

Targets with a motif in open or footprinted chromatin (590):
AT5G02460, AT4G24805, TBP1, AT1G63130, AQI, AT4G12700, AT5G15280, AT5G18140, SRF8, PHT4;1, CYP71, AT1G75180, AT5G06670, NCED3, MIR164b, BZS1, AT5G04310, LHCB2.2, AT1G73570, AT5G52280, AT5G43310, OASA1, MSH6, FBA6, SPDS2,
ARF4, SUVH3, WNK3, AT1G34630, AT4G02580, CESA4, AT1G80640, OCP3, AT5G59790, AT5G54700, AT1G01320, AT2G39710, IAA8, AT3G55390, AT4G28706, AT3G05900, AT5G37540, DRB2, AT1G36060, PRA1.B2, SWI1, AT3G07510, SAG21, AT3G49810, AT5G27460,
PRA1.G1, AT5G62130, DiT2.2, NRS/ER, AT3G16160, GA20OX2, AT1G12500, TGA9, MAP70-1, U2AF35B, AT3G25940, AT5G50860, MEF19, AT5G60470, SUC1, GAUT4, PTI1-4, AT1G53220, SYP123, AT1G03270, AT3G18410, AT2G30100, AT4G34500, AT5G01215, AT3G04860,
SUT4, AT5G65925, AT4G21895, CNGC12, AT5G22780, AT1G12600, COP9, CPN20, AT1G77460, HCF173, NRPE3B, AT5MAT, SDE3, AT3G23940, FEI1, AT4G36808, TPR2, AT3G63210, AT4G16670, D6PK, PSAE-2, AT2G20050, GMI1, AT4G03010, AT3G51950,
HOG1, UBC33, RPK2, AT1G33420, AT1G80530, PGM, CB5LP, ALDH11A3, LHB1B2, AT1G02370, NF-YC2, AT3G58600, SUMO2, AT3G44800, UVI4-LIKE, AT5G27470, BSK2, AT1G21740, NF-YA10, DPE1, HON5, KEA3, AT4G33080, AT4G09810, AT5G16720,
DDL, DWF1, TUBG1, AT4G11350, AT5G14230, LHB1B1, AT4G14145, AT2G42240, AT5G10340, AT2G32240, BBX17, AT1G48960, AT3G09860, AT4G38330, AT1G78260, MC4, AT1G77020, MRE11, CAT3, AT2G22270, AT4G22290, AT1G03350, AT1G56020, PHS2, AT3G09000,
AT2G42230, LHCB2.1, ICR1, AT5G08110, AT4G02620, GH9B7, FLA1, AHL19, AT1G19000, AT1G56165, AT3G11640, NAC076, CYC3B, CRF5, STE1, AT3G06470, AT3G60920, PGM3, AT1G68650, AT2G35880, KUP7, AT4G01130, AT4G25550, AT1G77550, EXGT-A3,
AGP11, AT1G05410, AT5G22870, CNGC1, AT2G24440, AT1G01225, AT4G28830, AT3G46540, PHOS32, RABA3, AT3G11415, IGMT1, IAA12, AT1G78915, RABA6b, AT5G10070, UKL3, AT3G01820, UGT78D2, AT5G42825, AT3G24480, AT2G33051, AT1G29952, AT3G09190, CSI1,
AT2G18910, AT3G49330, EMB2729, LP1, RLP57, AT4G17070, FAR6, AT2G42130, HR4, AT3G58610, AT1G01840, AT1G76380, SDRB, AT3G05250, EMB3143, AT5G56530, HB31, AT1G20430, AT1G29950, AT3G28690, AT1G17430, AT2G46192, AT3G22440, AT3G58630, AT3G50560,
AT5G15200, AT5G01420, AT4G02630, AT5G48990, ATGSTF13, DJ1C, AT4G00750, AT3G52490, AT2G32560, AT1G49650, AT2G24545, AT1G78280, EMB1789, AT5G24490, AT5G02730, PTL, PDF1, AT1G32740, MYB29, MSH3, EIF3B-2, CYP705A9, AT3G20820, CLASP, AT3G63450,
AT4G31420, IPK2a, AT1G21590, AT3G12290, RTFL16, AT5G11280, RAE1, RBR1, AT5G06940, ATNTT2, AT3G56880, LPD1, AT4G15610, AT2G39980, FDM1, AT1G75190, SMO1-2, AT1G55630, HSFA3, TAO1, AT4G30020, AT4G19450, RIP2, ARF9, GR-RBP3,
XTH31, ENODL15, AT4G09670, IAA13, AT5G59990, HSF3, AT4G25885, UTR3, AT5G65305, XLG1, AT2G40925, SKIP5, LEA14, CYP707A3, AT1G18830, GATA12, AT1G49380, LRR XI-23, DiT1, AT1G06645, AT1G15800, ROP2, AT3G10930, SYNC1, BARD1,
MLO15, AT4G19390, AOP1, PMD1, AT3G22750, AT1G24480, TAT7, MIR169b, AT4G16380, AT1G79870, AT1G77400, DIT2.1, AT3G58670, PORB, NIG1, EPR1, AT5G49960, AT1G75640, AT3G61690, FZL, FHIT, AT5G18130, AT1G31410, DEK1, AT5G05480,
LETM1, ZFP4, POLD2, ATTRX4, AT5G20165, COS1, AT1G73210, ER, AT1G44810, AT2G38840, AT3G15120, AT2G20250, MEE5, AT1G10820, AT4G14740, MKK7, AT3G12020, PAL1, DME, AT3G15530, VPS2.2, p24delta5, UGT84A1, CBF1, CAB2,
AT3G23300, AT5G07040, AT2G39260, PPR2, AT2G22530, AT1G32190, AHBP-1B, CSLA11, AT1G17970, AT4G30400, AT4G39040, AT1G60770, AT5G41401, AT5G07900, AT4G18570, AT1G11330, AT5G04390, AT5G20736, RPB5E, AT2G39270, CRK11, HSP1, AT5G46160, GATL3, AT5G48650,
MGT6, AT2G36320, SKL2, ATMDAR2, PSAT1, AT1G18550, CLUB, AT3G49142, AT4G27360, AT3G14730, AT4G02530, AT4G25433, RLK902, AT5G10080, NPH3, PHT1;5, AT3G61829, AT4G14730, AT3G57730, PLIM2a, EMB3105, AT1G44770, AT3G15220, AT1G27695, BT1,
AT1G78560, DIC2, AT2G02410, UBC18, GATA2, AT5G24990, AT1G35560, AT3G45180, NFD2, AT1G19740, AT1G22610, AT2G23520, AT5G12980, TET15, CIA2, LAF3, LOX6, AT4G24830, ZPR4, AMT1;2, AT4G32330, AT5G53880, AT4G22580, AT5G25240, GPX4,
AT1G49900, AT3G55920, AT2G31690, AT1G25570, AT2G36026, SYP41, GRP23, AT4G20460, AT3G09850, AT5G04440, GSTU13, AT3G19340, AT1G77570, HMG, ENODL18, SBE2.1, PMR6, GRH1, GATL6, AT2G33090, AT2G28140, BXL2, AT5G59700, ATSAC1B, PP2C52,
SUB, AT5G47150, ATERDJ3B, AT3G15480, AT5G16810, MIR391, HAI1, CPNIFS, emb1138, AT1G25230, AT4G25370, CYP86A7, NUDT18, ZFP8, AT5G07360, ERF11, OFP1, AT3G51670, SCL8, AT1G73940, 5PTASE13, OPT6, HSP101, AT1G01170, AT5G17600,
PEX11D, AT1G28240, AT3G58820, AT1G19960, AT1G73740, SPT, AT2G46620, ACR6, STO, AT4G18930, AT5G50420, WRKY60, AT1G61460, AT1G74320, ERS2, PIE1, AT3G49320, GATA15, KUP6, AT5G05790, AT4G31890, AtkdsA1, AT2G02880, AT3G20350, AT2G35490,
AT1G56180, AT1G18740, AT1G21738, AT3G09750, EXL5, AT1G76550, AT1G10090, AT1G31730, LIG1, EXPB3, AT5G60670, AT3G09030, AT1G74448, MBD5, AT3G54910, HCF152, GTL1, AT1G29951, AT1G44780, AT5G14210, AT5G66120, ABCB7, NF-YA6, TRXF1, TIP2,
PFL, ATMPK8, RLP27, AT1G60970, CIPK26, AT1G64190, PKP-ALPHA, GSTZ2, AT4G01335, AT5G64850, ICE1, AT3G61310, ATMAP65-6, AT1G01471, AT4G28820, AT4G14120, TRM11, AT2G45810, SCL30A, AT4G30130, AT2G29670, TED3, FRO6, AT5G07890, AT3G14840,
AT5G17460, UGT73D1, ABCB19, BAM5, ARF18, OBE2, AT5G56940, ROPGEF1, AT3G13740, SKS1, AT2G44040, XTH9, SD1-29, AT3G58690, AT1G54120, AT4G23460, AT4G31430, AT1G09390, SEC15A, AT3G13900, CRT1, PRF3, AT5G17760, AT3G02750, ATRAD17,
ZF3, AT1G23390, TUB3, HB28, AT5G26990, FdC1, RIP3, RKF3, JAZ6, SKS6, TBL35, ERL1, AT5G04885, AT3G49060, AT1G79910
